Selenocysteinyl-tRNA(Sec) biosynthesis in Lentisphaera araneosa HTCC2155

Class: Aminoacyl-tRNA biosynthesis. Proteins placed by automatic annotation (unreviewed entries).

Sub-pathway: L-seryl-tRNA(Sec) from L-serine and tRNA(Sec)
Step 1 of 1: serine--tRNA ligase (EC 6.1.1.11). Genes: serS (LNTAR_18860, A6DNS8)
  tRNA(Sec) + L-serine + ATP = L-seryl-tRNA(Sec) + AMP + diphosphate + H(+) [RHEA:42580]
  tRNA(Ser) + L-serine + ATP = L-seryl-tRNA(Ser) + AMP + diphosphate + H(+) [RHEA:12292]
